One subsystem of EMBL GEMs Anaeroarcus burkinensis DSM 6283, a genome-scale metabolic model of Anaeroarcus burkinensis DSM 6283: 6 reactions and 6 genes.
The model file names no subsystems; reactions are grouped by the subsystem or pathway that their identifiers have in BiGG, VMH, KEGG or MetaCyc, so a group may be only a fragment of its pathway.

1. Allantoinase, EC 3.5.2.5
   Allantoin + H2O → Allantoate + H+  (cytosol)
   Genes: WP_027938300.1 or WP_027938552.1 or WP_027938698.1

2. Ferredoxin-Nitrite Reductase, EC 1.7.7.1
   8 H+ + Nitrite + 6 Reduced ferredoxin → 2 H2O + Ammonium + 6 Oxidized ferredoxin  (cytosol)
   Genes: WP_081411375.1

3. Nitrite Reductase (Ubiquinole-8, periplasm)
   3 Ubiquinol-8 [cytosol] + 2 H+ [periplasm] + Nitrite [periplasm] → 3 Ubiquinone-8 [cytosol] + 2 H2O [periplasm] + Ammonium [periplasm]

4. Nitrite Reductase (Menaquinole-8, periplasm)
   3 Menaquinol 8 [cytosol] + 2 H+ [periplasm] + Nitrite [periplasm] → 3 Menaquinone 8 [cytosol] + 2 H2O [periplasm] + Ammonium [periplasm]
   Genes: WP_018701815.1 and WP_051296486.1

5. Nitrite reductase (cytochrome) periplasmic
   8 H+ + Nitrite + 6 Periplasmic cytochromes c type - reduced → 2 H2O + Ammonium + 6 Periplasmic cytochromes c type oxidized  (periplasm)
   Genes: WP_018701815.1

6. Ureidoglycolate hydrolase, EC 3.5.3.19
   2 H+ + H2O + (-)-Ureidoglycolate → CO2 + Glyoxylate + 2 Ammonium  (cytosol)

Genes: WP_027938300.1, WP_027938552.1, WP_027938698.1, WP_081411375.1, WP_018701815.1, WP_051296486.1

Subsystem: Nitrogen metabolism